Carbohydrate-active enzymes of one genome, by CAZy family (locus or protein name [GenBank protein]).
Glycoside Hydrolases (GH) in 62 proteins; GlycosylTransferases (GT) in 43 proteins; Polysaccharide Lyases (PL) in 1 proteins; Carbohydrate Esterases (CE) in 5 proteins; Carbohydrate-Binding Modules (CBM) in 12 proteins

GH1
  AWV60_08455 [ASR30417.1]
  AWV60_05900 [ASR29949.1]
  AWV60_02650 [ASR29362.1]
  AWV60_09810 [ASR30675.1]
  AWV60_07130 [ASR30175.1]
  AWV60_08540 [ASR30434.1]
  AWV60_21840 [ASR32872.1]
  AWV60_09385 [ASR30594.1]
  AWV60_03250 [ASR29467.1]
GH2
  AWV60_00960 (LacZ) [ASR29047.1]
  AWV60_24350 [ASR33335.1]
GH3
  AWV60_23145 [ASR33118.1]
  AWV60_07950 [ASR30326.1]
  AWV60_05860 [ASR29941.1]
GH4
  AWV60_13535 [ASR31369.1]
  AWV60_13175 [ASR31302.1]
  AWV60_15605 [ASR31739.1]
  AWV60_23905 [ASR33255.1]
  AWV60_01330 [ASR29117.1]
GH5+CBM35
  AWV60_08545 [ASR30435.1]
GH8
  AWV60_12530 [ASR31183.1]
  AWV60_12490 [ASR31176.1]
GH13
  AWV60_12765 (MalS) [ASR31225.1]
  AWV60_16335 [ASR31864.1]
  AWV60_02030 [ASR29244.1]
  AWV60_05140 [ASR29812.1]
GH18
  AWV60_23685 [ASR33213.1]
GH23
  AWV60_04510 (EmtA) [ASR29698.1]
  AWV60_07395 [ASR30227.1]
  AWV60_17300 [ASR33569.1]
  AWV60_15295 [ASR31683.1]
  AWV60_10170 (MltC) [ASR30746.1]
GH23+CBM50+CBM50
  AWV60_18465 (MltD) [ASR32251.1]
GH31
  AWV60_13185 [ASR31304.1]
  AWV60_21865 [ASR32877.1]
GH32
  AWV60_09445 [ASR30606.1]
  AWV60_20030 [ASR32542.1]
GH36
  AWV60_14080 [ASR31471.1]
GH37
  AWV60_12420 (TreF) [ASR31162.1]
  AWV60_04490 (TreA) [ASR29694.1]
GH42
  AWV60_16155 [ASR31831.1]
  AWV60_19605 [ASR32462.1]
GH43
  AWV60_17885 [ASR32148.1]
GH43+CBM91
  AWV60_10265 [ASR30761.1]
  AWV60_16570 [ASR31906.1]
GH53
  AWV60_19600 [ASR32461.1]
GH77
  AWV60_12005 (MalQ) [ASR31085.1]
GH78
  AWV60_02285 [ASR29291.1]
GH102
  AWV60_09020 (MltA) [ASR30525.1]
GH103
  AWV60_08335 [ASR30393.1]
GH104
  AWV60_24675 [ASR33391.1]
GH105
  AWV60_04980 [ASR29785.1]
GH127
  AWV60_12790 [ASR31230.1]
GH186
  AWV60_22935 (MdoG) [ASR33077.1]
  AWV60_02570 (MdoD) [ASR29347.1]
GHnc
  AWV60_12760 [ASR31224.1]
  AWV60_23100 [ASR33109.1]
GT2
  AWV60_12970 [ASR31266.1]
  AWV60_15665 [ASR31747.1]
  AWV60_12980 [ASR31268.1]
  AWV60_05545 [ASR29885.1]
  AWV60_22940 [ASR33078.1]
  AWV60_24380 [ASR33341.1]
  AWV60_05530 [ASR29882.1]
  AWV60_12500 (BcsA) [ASR31177.1]
  AWV60_12905 [ASR31253.1]
  AWV60_12550 [ASR31186.1]
  AWV60_12305 [ASR31141.1]
GT4
  AWV60_05540 [ASR29884.1]
  AWV60_12960 [ASR31264.1]
  AWV60_12965 [ASR31265.1]
GT5
  AWV60_12045 (GlgA) [ASR31093.1]
GT9
  AWV60_23530 [ASR33186.1]
  AWV60_12925 [ASR31257.1]
  AWV60_12945 [ASR31261.1]
  AWV60_12955 [ASR31263.1]
  AWV60_12930 [ASR31258.1]
GT19
  AWV60_18320 (LpxB) [ASR32227.1]
GT20
  AWV60_04995 [ASR29788.1]
GT26
  AWV60_05535 (fragment) [ASR29883.1]
  AWV60_14530 [ASR31552.1]
GT28
  AWV60_17780 (MurG) [ASR32127.1]
GT30
  AWV60_12975 [ASR31267.1]
GT35
  AWV60_12010 [ASR31086.1]
  AWV60_12040 [ASR31092.1]
  AWV60_22600 [ASR33014.1]
GT51
  AWV60_11165 (MtgA) [ASR30929.1]
  AWV60_07245 [ASR30198.1]
  AWV60_11905 (MrcA) [ASR31067.1]
  AWV60_18165 (MrcB) [ASR32199.1]
GT56
  AWV60_14520 [ASR31550.1]
GT73
  AWV60_12935 [ASR31259.1]
GT83
  AWV60_12290 (ArnT) [ASR31138.1]
GT99+GT102+GT103
  AWV60_05470 [ASR29870.1]
GT119
  AWV60_17775 [ASR32126.1]
  AWV60_20895 [ASR32711.1]
GT120
  AWV60_14525 [ASR31551.1]
GT121
  AWV60_12940 [ASR31260.1]
PL22
  AWV60_09475 [ASR30612.1]
CE4
  AWV60_01775 [ASR29196.1]
CE4+GH153
  AWV60_15670 (PgaB) [ASR33553.1]
CE8
  AWV60_21535 [ASR32814.1]
CE9
  AWV60_21055 (NagA) [ASR32734.1]
CE11
  AWV60_17810 (LpxC) [ASR32133.1]
CBM34+GH13
  AWV60_19150 [ASR32376.1]
CBM41+CBM48+GH13
  AWV60_18145 [ASR32196.1]
CBM48+GH13
  AWV60_12055 [ASR31095.1]
  AWV60_12060 [ASR31096.1]
CBM50
  AWV60_09740 [ASR30661.1]
  AWV60_08700 (NlpD) [ASR30464.1]
  AWV60_04890 [ASR29768.1]

Name of this entry: Klebsiella quasipneumoniae HKUOPL4.